One subsystem of Gut microbiome atlas model msp_0029, a genome-scale metabolic model of [Eubacterium] eligens (metagenomic species pangenome msp_0029): 3 reactions.
The model file names no subsystems; reactions are grouped by the subsystem or pathway that their identifiers have in BiGG, VMH, KEGG or MetaCyc, so a group may be only a fragment of its pathway.

reaction | equation | compartment | EC | gene rule | PMID
Acetyl-CoA:orthophosphate acetyltransferase | Phosphate + Acetyl-CoA + H+ <=> CoA + Acetylphosphate | cytosol | 2.3.1.8 | - | -
ATP:acetate phosphotransferase | ADP + Acetylphosphate => ATP + Acetate + H+ | cytosol | 2.7.2.1, 2.7.2.15 | - | -
Taurine:2-oxoglutarate aminotransferase | 2-Oxoglutarate + Taurine <=> L-Glutamate + Sulfoacetaldehyde | cytosol | 2.6.1.55 | - | -

Subsystem: Taurine and hypotaurine metabolism